Organism: Marchantia polymorpha
Source: MapMan bin assignment (MapMan store resource 538)

Genes assigned to this bin (1):
- mapoly0074s0046

MapMan bin: Protein homeostasis > ubiquitin-proteasome system > ubiquitin-fold protein conjugation > Cullin-based ubiquitylation complexes > CUL4-DDB1 E3 ubiquitin ligase complexes > COP10-DET1 module > E2 conjugating enzyme variant component COP10
Identifier: 19.2.2.8.3.3.1
Parent bin: Protein homeostasis > ubiquitin-proteasome system > ubiquitin-fold protein conjugation > Cullin-based ubiquitylation complexes > CUL4-DDB1 E3 ubiquitin ligase complexes > COP10-DET1 module
